A KEGG organism pathway
Organism: Cellvibrio japonicus (Prokaryotes > Bacteria > other Gammaproteobacteria > Cellvibrio)
The steps and any description are KEGG's general ones. This genome's genes are matched to them by orthology.

## Reaction sequence 1 (genes listed for only part of it)
1) GTP => 2,5-Diamino-6-(5-phospho-D-ribosylamino)pyrimidin-4(3H)-one. GTP + 4 H2O <=> Formate + 2,5-Diamino-6-(5-phospho-D-ribosylamino)pyrimidin-4(3H)-one + 2 Orthophosphate (R00425, EC 3.5.4.25). Catalysed by GTP cyclohydrolase II: ribA (CJA_2689); 3,4-dihydroxy 2-butanone 4-phosphate synthase / GTP cyclohydrolase II: ribB_A (CJA_2695).
2) 2,5-Diamino-6-(5-phospho-D-ribosylamino)pyrimidin-4(3H)-one => 5-Amino-6-(5'-phosphoribosylamino)uracil. 2,5-Diamino-6-(5-phospho-D-ribosylamino)pyrimidin-4(3H)-one + H2O <=> 5-Amino-6-(5'-phosphoribosylamino)uracil + Ammonia (R03459, EC 3.5.4.26). Catalysed by diaminohydroxyphosphoribosylaminopyrimidine deaminase / 5-amino-6-(5-phosphoribosylamino)uracil reductase: ribD (CJA_2698).
3) 5-Amino-6-(5'-phosphoribosylamino)uracil => 5-Amino-6-(5'-phospho-D-ribitylamino)uracil. 5-Amino-6-(5'-phospho-D-ribitylamino)uracil + NADP+ <=> 5-Amino-6-(5'-phosphoribosylamino)uracil + NADPH + H+ (R03458, EC 1.1.1.193). Catalysed by diaminohydroxyphosphoribosylaminopyrimidine deaminase / 5-amino-6-(5-phosphoribosylamino)uracil reductase: ribD.
4) 5-Amino-6-(5'-phospho-D-ribitylamino)uracil => 5-Amino-6-(1-D-ribitylamino)uracil. Reaction R07280. No gene is listed for this step.
5) New starting compound: D-Ribulose 5-phosphate => L-3,4-Dihydroxybutan-2-one 4-phosphate. D-Ribulose 5-phosphate <=> L-3,4-Dihydroxybutan-2-one 4-phosphate + Formate (R07281, EC 4.1.99.12). Catalysed by 3,4-dihydroxy 2-butanone 4-phosphate synthase / GTP cyclohydrolase II: ribB_A.
6) 5-Amino-6-(1-D-ribitylamino)uracil + L-3,4-Dihydroxybutan-2-one 4-phosphate => 6,7-Dimethyl-8-(D-ribityl)lumazine. 5-Amino-6-(1-D-ribitylamino)uracil + L-3,4-Dihydroxybutan-2-one 4-phosphate <=> 6,7-Dimethyl-8-(D-ribityl)lumazine + 2 H2O + Orthophosphate (R04457, EC 2.5.1.78). Catalysed by 6,7-dimethyl-8-ribityllumazine synthase: ribH (CJA_2694).
7) 6,7-Dimethyl-8-(D-ribityl)lumazine => Riboflavin. 2 6,7-Dimethyl-8-(D-ribityl)lumazine <=> Riboflavin + 5-Amino-6-(1-D-ribitylamino)uracil (R00066, EC 2.5.1.9). Catalysed by riboflavin synthase: ribE (CJA_2696).
8) Riboflavin => FMN. ATP + Riboflavin <=> ADP + FMN (R00549, EC 2.7.1.26). Catalysed by riboflavin kinase / FMN adenylyltransferase: ribF (CJA_3218).
9) FMN => FAD. ATP + FMN <=> Diphosphate + FAD (R00161, EC 2.7.7.2). Catalysed by riboflavin kinase / FMN adenylyltransferase: ribF.

## Further reactions
* FMN => Reduced FMN. Reduced FMN + NAD+ <=> FMN + NADH + H+ (R05705, EC 1.5.1.36). Catalysed by flavin reductase (NADH): CJA_1958.
* Dimethylallyl phosphate + Reduced FMN => Prenylated FMNH2. Dimethylallyl phosphate + Reduced FMN <=> Prenylated FMNH2 + Orthophosphate (R11225, EC 2.5.1.129). Catalysed by flavin prenyltransferase: CJA_2966.
* FMN => Reduced FMN. Reduced FMN + NADP+ <=> FMN + NADPH + H+ (R05706, EC 1.5.1.38). Catalysed by FMN reductase: msuE (CJA_2344).
* Riboflavin => Reduced riboflavin. Reduced riboflavin + NAD+ <=> Riboflavin + NADH + H+ (R09750, EC 1.5.1.36). Catalysed by flavin reductase (NADH): CJA_1958.
* FAD => FADH2. FADH2 + NAD+ <=> FAD + NADH + H+ (R09748, EC 1.5.1.36). Catalysed by flavin reductase (NADH): CJA_1958.
* Dimethylallyl diphosphate => Dimethylallyl phosphate. Dimethylallyl diphosphate + H2O <=> Dimethylallyl phosphate + Orthophosphate (R12896, EC 3.6.1.-). Catalysed by ADP-ribose diphosphatase: CJA_2908.

Name of this pathway: Riboflavin metabolism - Cellvibrio japonicus
KEGG pathway cja00740
Class: Metabolism > Metabolism of cofactors and vitamins
